EMBL GEMs Bavariicoccus seileri DSM 19936: Cofactor and Prosthetic Group Biosynthesis
Organism: Bavariicoccus seileri DSM 19936
53 reactions and 39 genes.
The model file names no subsystems; reactions are grouped by the subsystem or pathway that their identifiers have in BiGG, VMH, KEGG or MetaCyc, so a group may be only a fragment of its pathway.

1. Biotin synthase, EC 2.8.1.6
   Dethiobiotin + 2 Sulfur <-> Biotin + Hydrogen sulfide  (cytosol)

2. Dihydrofolate synthase, EC 6.3.2.17
   ATP + Dihydropteroate + L-Glutamate -> ADP + 7,8-Dihydrofolate + H+ + Phosphate  (cytosol)
   Genes: WP_022795408.1

3. Dihydrofolate reductase, EC 1.5.1.3
   7,8-Dihydrofolate + H+ + NADPH <-> NADP+ + 5,6,7,8-Tetrahydrofolate  (cytosol)
   Genes: WP_022795978.1 or WP_084684529.1

4. Glutathione oxidoreductase, EC 1.8.1.7
   Oxidized glutathione + H+ + NADPH <-> 2 Reduced glutathione + NADP+  (cytosol)
   Genes: WP_022796966.1

5. GTP cyclohydrolase I, EC 3.5.4.16
   GTP + H2O -> 2-Amino-4-hydroxy-6-(erythro-1,2,3-trihydroxypropyl)dihydropteridine triphosphate + Formate + H+  (cytosol)

6. Dihydroneopterin triphosphate pyrophosphatase, EC 3.6.1.67
   2-Amino-4-hydroxy-6-(erythro-1,2,3-trihydroxypropyl)dihydropteridine triphosphate + H2O -> Dihydroneopterin monophosphate + H+ + Diphosphate  (cytosol)
   Genes: WP_022795585.1 or WP_022795687.1 or WP_022796615.1

7. Dihydroneopterin monophosphate dephosphorylase, EC 3.6.1.-
   Dihydroneopterin monophosphate + H2O -> Dihydroneopterin + Phosphate  (cytosol)
   Genes: WP_022795585.1 or WP_022795687.1 or WP_022796166.1

8. GTP diphosphokinase, EC 2.7.6.5
   ATP + GTP -> AMP + Guanosine 3'-diphosphate 5'-triphosphate + H+  (cytosol)
   Genes: WP_022796646.1 or WP_026501649.1

9. Guanosine 3'-diphosphate 5'-triphosphate 3'-diphosphatase, EC 3.1.7.2
   Guanosine 3'-diphosphate 5'-triphosphate + H2O -> GTP + Diphosphate  (cytosol)

10. Hydroxyethylthiazole kinase, EC 2.7.1.50
   4-Methyl-5-(2-hydroxyethyl)-thiazole + ATP -> 4-Methyl-5-(2-phosphoethyl)-thiazole + ADP + H+  (cytosol)
   Genes: WP_052168235.1

11. Thiamine-phosphate diphosphorylase, EC 2.5.1.3
   2-Methyl-4-amino-5-hydroxymethylpyrimidine diphosphate + 4-Methyl-5-(2-phosphoethyl)-thiazole + H+ -> Diphosphate + Thiamin monophosphate  (cytosol)
   Genes: WP_022795360.1 or WP_022795365.1

12. Thiamine-phosphate kinase, EC 2.7.4.16
   ATP + Thiamin monophosphate -> ADP + Thiamine diphosphate  (cytosol)
   Genes: WP_033420684.1

13. Acidphosphatase, EC 3.1.3.2
   2 H2O + Thiamine diphosphate -> H+ + 2 Phosphate + Thiamin  (cytosol)

14. Hydroxymethylpyrimidine kinase (ATP), EC 2.7.1.49
   4-Amino-5-hydroxymethyl-2-methylpyrimidine + ATP -> 4-Amino-2-methyl-5-phosphomethylpyrimidine + ADP + H+  (cytosol)
   Genes: WP_022795365.1 or WP_022796934.1

15. Phosphomethylpyrimidine kinase, EC 2.7.4.7
   4-Amino-2-methyl-5-phosphomethylpyrimidine + ATP -> 2-Methyl-4-amino-5-hydroxymethylpyrimidine diphosphate + ADP  (cytosol)
   Genes: WP_022795365.1 or WP_022796934.1

16. 2-Methyl-4-amino-5-hydroxymethylpyrimidine diphosphatase
   2-Methyl-4-amino-5-hydroxymethylpyrimidine diphosphate + H2O -> 4-Amino-2-methyl-5-phosphomethylpyrimidine + H+ + Phosphate  (cytosol)
   Genes: WP_022795717.1 or WP_022796382.1

17. Isopentenyl-diphosphate D-isomerase, EC 5.3.3.2
   Isopentenyl diphosphate <-> Dimethylallyl diphosphate  (cytosol)
   Genes: WP_022796899.1

18. Dimethylallyltranstransferase, EC 2.5.1.1
   Dimethylallyl diphosphate + Isopentenyl diphosphate -> Geranyl diphosphate + Diphosphate  (cytosol)
   Genes: WP_022795847.1

19. Geranyltranstransferase, EC 2.5.1.10
   Geranyl diphosphate + Isopentenyl diphosphate -> Farnesyl diphosphate + Diphosphate  (cytosol)
   Genes: WP_022795847.1

20. Octaprenyl pyrophosphate synthase, EC 2.5.1.90
   Farnesyl diphosphate + 5 Isopentenyl diphosphate -> All-trans-Octaprenyl diphosphate + 5 Diphosphate  (cytosol)

21. 1,4-dihydroxy-2-naphthoate octaprenyltransferase
   1,4-Dihydroxy-2-naphthoate + All-trans-Octaprenyl diphosphate -> 2-Demethylmenaquinone 8 + CO2 + H+ + Diphosphate  (cytosol)
   Genes: WP_022796149.1

22. S-adenosylmethione:2-demethylmenaquinone methyltransferase
   2-Demethylmenaquinone 8 + S-Adenosyl-L-methionine -> S-Adenosyl-L-homocysteine + H+ + Menaquinone 8  (cytosol)
   Genes: WP_022795565.1

23. Lipoyl(octanoyl) transferase
   H+ + Octanoyl-ACP (n-C8:0ACP) -> Acyl carrier protein + Octanoate (protein bound)  (cytosol)

24. Lipoate synthase
   [4Fe-4S] iron-sulfur cluster + 2 S-Adenosyl-L-methionine + H+ + NAD+ + Octanoate (protein bound) -> [2Fe-2S] iron-sulfur cluster + 2 5'-Deoxyadenosine + 2 Fe2+ + Lipoate (protein bound) + 2 L-Methionine + NADH  (cytosol)

25. Biotin synthase
   [2Fe-2S] iron-sulfur cluster + S-Adenosyl-L-methionine + Dethiobiotin -> [2Fe-1S] desulfurated iron-sulfur cluster + Biotin + 5'-Deoxyadenosine + H+ + L-Methionine  (cytosol)

26. ISC [2Fe-2S] regeneration
   [2Fe-1S] desulfurated iron-sulfur cluster + IscS with bound sulfur + IscU scaffold protein -> 4 H+ + IscS sulfur acceptor protein + IscU with bound [2Fe-2S] cluster  (cytosol)
   Genes: WP_022796174.1 and WP_052168236.1

27. ISC Cysteine desulfuration
   L-Cysteine + IscS sulfur acceptor protein -> L-Alanine + IscS with bound sulfur  (cytosol)
   Genes: WP_022796679.1 or WP_052168236.1

28. Alanine transaminase
   L-Alanine + Pyridoxal 5'-phosphate -> Pyridoxamine 5'-phosphate + Pyruvate  (cytosol)
   Genes: WP_022795320.1

29. Pyridoxamine 5'-phosphate oxidase, EC 1.4.3.5
   H2O + O2 + Pyridoxamine 5'-phosphate -> Hydrogen peroxide + Ammonium + Pyridoxal 5'-phosphate  (cytosol)

30. D-alanine transaminase
   D-Alanine + Pyridoxal 5'-phosphate -> Pyridoxamine 5'-phosphate + Pyruvate  (cytosol)
   Genes: WP_022795320.1

31. Pyridoxal 5-phosphate phosphatase, EC 3.1.3.74
   H2O + Pyridoxal 5'-phosphate -> Phosphate + Pyridoxal  (cytosol)
   Genes: WP_022795527.1 or WP_022795717.1 or WP_022797148.1

32. Pyridoxal kinase, EC 2.7.1.35
   ATP + Pyridoxal -> ADP + H+ + Pyridoxal 5'-phosphate  (cytosol)

33. ISC [2Fe-2S] Synthesis II
   FADH2 + 2 Fe2+ + 2 IscS with bound sulfur + IscU with bound [2Fe-2S] cluster -> FAD + 6 H+ + 2 IscS sulfur acceptor protein + IscU with two bound [2Fe-2S] clusters  (cytosol)

34. ISC [4Fe-4S] Reduction
   FADH2 + 2 H+ + IscU with two bound [2Fe-2S] clusters -> FAD + IscU with bound [4Fe-4S] cluster  (cytosol)
   Genes: WP_022796174.1

35. ISC [4Fe-4S] Transfer
   4 H+ + IscU with bound [4Fe-4S] cluster -> [4Fe-4S] iron-sulfur cluster + IscU scaffold protein  (cytosol)

36. 5'-deoxyadenosine nuclosidase
   5'-Deoxyadenosine + H2O -> 5'-deoxyribose + Adenine  (cytosol)
   Genes: WP_022795556.1

37. NAD diphosphatase, EC 3.6.1.9
   H2O + NAD+ -> AMP + 2 H+ + NMN  (cytosol)
   Genes: WP_022796041.1

38. Nicotinamide-nucleotide adenylyltransferase, EC 2.7.7.18
   ATP + H+ + NMN -> NAD+ + Diphosphate  (cytosol)
   Genes: WP_084684478.1

39. NAD kinase, EC 2.7.1.23
   ATP + NAD+ -> ADP + H+ + NADP+  (cytosol)
   Genes: WP_022796347.1

40. NADP phosphatase, EC 3.1.3.-
   H2O + NADP+ -> NAD+ + Phosphate  (cytosol)

41. NAD synthase (nh3), EC 6.3.1.5
   ATP + Deamino-NAD+ + Ammonium -> AMP + H+ + NAD+ + Diphosphate  (cytosol)
   Genes: WP_022796707.1

42. Naphthoate synthase, EC 4.1.3.36
   O-Succinylbenzoyl-CoA -> CoA + 1,4-Dihydroxy-2-naphthoate  (cytosol)

43. Octanoate non-lipoylated apo domain ligase
   ATP + H+ + Octanoate (n-C8:0) -> AMP + Octanoate (protein bound) + Diphosphate  (cytosol)
   Genes: WP_022796338.1

44. Pantothenate kinase, EC 2.7.1.33
   ATP + (R)-Pantothenate -> D-4'-Phosphopantothenate + ADP + H+  (cytosol)
   Genes: WP_022796903.1

45. Phosphopantothenate-cysteine ligase, EC 6.3.2.5
   D-4'-Phosphopantothenate + CTP + L-Cysteine -> N-((R)-4-Phosphopantothenoyl)-L-cysteine + CMP + H+ + Diphosphate  (cytosol)
   Genes: WP_022795864.1

46. Phosphopantothenoylcysteine decarboxylase, EC 4.1.1.36
   N-((R)-4-Phosphopantothenoyl)-L-cysteine + H+ -> CO2 + Pantetheine 4'-phosphate  (cytosol)
   Genes: WP_022795864.1

47. Pantetheine-phosphate adenylyltransferase, EC 2.7.7.3
   ATP + H+ + Pantetheine 4'-phosphate -> Dephospho-CoA + Diphosphate  (cytosol)
   Genes: WP_033420761.1

48. Dephospho-CoA kinase, EC 2.7.1.24
   ATP + Dephospho-CoA -> ADP + CoA + H+  (cytosol)
   Genes: WP_022795504.1

49. Riboflavin kinase, EC 2.7.1.26
   ATP + Riboflavin -> ADP + FMN + H+  (cytosol)
   Genes: WP_022796247.1

50. FMN adenylyltransferase, EC 2.7.7.2
   ATP + FMN + H+ -> FAD + Diphosphate  (cytosol)
   Genes: WP_022796247.1

51. FMN reductase, EC 1.5.1.39
   FMN + H+ + NADPH -> Reduced FMN + NADP+  (cytosol)
   Genes: WP_022796614.1

52. Pyridoxine 5-phosphate phosphatase, EC 3.1.3.74
   H2O + Pyridoxine 5'-phosphate -> Phosphate + Pyridoxine  (cytosol)
   Genes: WP_022797148.1

53. Pyridoxine kinase, EC 2.7.1.35
   ATP + Pyridoxine -> ADP + H+ + Pyridoxine 5'-phosphate  (cytosol)